Malonyl-CoA biosynthesis in Rhynchosporium graminicola

Class: Lipid metabolism. Proteins placed by automatic annotation (unreviewed entries).

Sub-pathway: malonyl-CoA from acetyl-CoA
Step 1 of 1: biotin carboxylase (EC 6.3.4.14); acetyl-CoA carboxylase (EC 6.4.1.2). Genes: RCO7_07187 (A0A1E1L8I3)
  N(6)-biotinyl-L-lysyl-[protein] + hydrogencarbonate + ATP = N(6)-carboxybiotinyl-L-lysyl-[protein] + ADP + phosphate + H(+) [RHEA:13501]
  hydrogencarbonate + acetyl-CoA + ATP = malonyl-CoA + ADP + phosphate + H(+) [RHEA:11308]
